Organism: Butyrivibrio hungatei. Proteins placed by automatic annotation (unreviewed entries).

Other members. Genes: bhn_I2224 (A0A1D9P3R0), SAMN02910451_02503 (A0A1G5FS27)

Pathway: butanoate metabolism (lipid metabolism) in Butyrivibrio hungatei.
